Urate degradation in Amycolatopsis acidicola

Class: Purine metabolism. Proteins placed by automatic annotation (unreviewed entries).

Sub-pathway: (S)-allantoin from urate
Step 1 of 3: factor independent urate hydroxylase (EC 1.7.3.3). Genes: pucL (FPZ12_039035, A0A5N0UMK4)
  urate + O2 + H2O = 5-hydroxyisourate + H2O2 [RHEA:21368]
